Amino sugar and nucleotide sugar metabolism in Gleimia hominis
Subsystem of 595468.4 (emmamglass/ProbioticsAndWomensHealth), a genome-scale metabolic model of Gleimia hominis. It holds 15 reactions and 22 genes.
The model file names no subsystems; reactions are grouped by the subsystem or pathway that their identifiers have in BiGG, VMH, KEGG or MetaCyc, so a group may be only a fragment of its pathway.
The model names genes by KEGG entries, such as aaci:ASQ49_05555. These are probably homologs, not this organism's own genes.

1. chitobiose N-acetylglucosaminohydrolase, EC 3.2.1.52
   Chitobiose + H2O ⇌ 2 N-Acetyl-beta-D-glucosamine  (cytosol)
   Genes: aaci:ASQ49_05555 or tdf:H9L22_13945 or gdj:Gdia_1396 or pac:PPA1820 or avu:BK816_07350 or psei:GCE65_11965 or cprv:CYPRO_2013 or efa:EF0114

2. Protein-N(pai)-phosphohistidine:sugar N(pai)-phosphotransferase, EC 2.7.1.69
   N-Acetyl-beta-D-glucosamine + Protein N-pros-phosphohistidine ⇌ N-Acetyl-D-glucosamine 6-phosphate + Protein histidine  (cytosol)
   Genes: asla:NCTC11923_01423 or actw:F7P10_25805

3. N-Acetyl-D-glucosamine-6-phosphate amidohydrolase, EC 3.5.1.25
   N-Acetyl-D-glucosamine 6-phosphate + H2O ⇌ D-Glucosamine phosphate + Acetate  (cytosol)
   Genes: asg:FB03_06070

4. D-Glucosamine-6-Phosphate Aminohydrolase (Ketol Isomerizing), EC 3.5.99.6
   H2O + D-Glucosamine phosphate ⇌ NH3 + 6-O-phosphonato-beta-D-fructofuranose  (cytosol)
   Genes: asg:FB03_06075 or fsl:EJO69_06120

5. Phosphoglucosamine Mutase, EC 5.4.2.10
   D-Glucosamine phosphate ⇌ D-Glucosamine1-phosphate  (cytosol)
   Genes: soo:FBF35_08580

6. Glucosamine-1-Phosphate N-Acetyltransferase, EC 2.3.1.157
   Acetyl-CoA + D-Glucosamine1-phosphate → CoA + H+ + N-Acetyl-D-glucosamine1-phosphate  (cytosol)
   Genes: soo:FBF35_02675

7. Udp-N-Acetylglucosamine Diphosphorylase, EC 2.7.7.23
   UTP + N-Acetyl-D-glucosamine1-phosphate ⇌ PPi + UDP-N-acetylglucosamine  (cytosol)
   Genes: soo:FBF35_02675

8. Udp-N-Acetylglucosamine Hydro-Lyase (Inverting; Udp-2-Acetamido-2,6-Dideoxy-Beta-L-Arabino-Hexos-4-Ulose-Forming), EC 4.2.1.115
   UDP-N-acetylglucosamine → UDP-2-acetamido-2,6-dideoxy-beta-L-arabino-4-hexulose + H2O  (cytosol)
   Genes: mib:UY43_C0001G0711

9. Phosphoenolpyruvate:Udp-N-Acetyl-D-Glucosamine 1-Carboxyvinyl-Transferase, EC 2.5.1.7
   UDP-N-acetylglucosamine + Phosphoenolpyruvate → UDP-N-acetylglucosamine enolpyruvate + Phosphate  (cytosol)
   Genes: actz:CWT12_03745

10. UDP-N-acetylmuramate:NADP+ oxidoreductase, EC 1.1.1.158, 1.3.1.98
   NADP + UDP-MurNAc ⇌ NADPH + H+ + UDP-N-acetylglucosamine enolpyruvate  (cytosol)
   Genes: avu:BK816_01915

11. UDP-N-acetylmuramate:NADP+ oxidoreductase, EC 1.1.1.158, 1.3.1.98
   UDP-MurNAc + NAD ⇌ NADH + H+ + UDP-N-acetylglucosamine enolpyruvate  (cytosol)
   Genes: avu:BK816_01915

12. UDP-N-acetyl-D-glucosamine 2-epimerase, EC 5.1.3.14
   UDP-N-acetylglucosamine ⇌ UDP-N-acetyl-D-mannosamine  (cytosol)
   Genes: avu:BK816_08460

13. UDP-N-acetyl-D-glucosamine:NAD+ 6-oxidoreductase, EC 1.1.1.136
   H2O + 2 NAD + UDP-N-acetylglucosamine ⇌ UDP-N-acetyl-D-glucosaminouronate + 2 NADH + 3 H+  (cytosol)
   Genes: actz:CWT12_09330

14. Protein-N(pai)-phosphohistidine:sugar N(pai)-phosphotransferase, EC 2.7.1.69
   N-Acetylmuramate + Protein N-pros-phosphohistidine ⇌ 2-acetamido-3-O-[(1R)-1-carboxylatoethyl]-2-deoxy-6-O-phosphonato-beta-D-glucopyranose + Protein histidine  (cytosol)
   Genes: rop:ROP_12550

15. rxn07474, EC 2.6.1.87, 2.6.1.92
   L-Glutamate + UDP-L-Ara4O ⇌ UDP-L-Ara4N + 2-Oxoglutarate  (cytosol)
   Genes: rdp:RD2015_4057

Genes: soo:FBF35_02675, mib:UY43_C0001G0711, aaci:ASQ49_05555, tdf:H9L22_13945, gdj:Gdia_1396, pac:PPA1820, avu:BK816_07350, psei:GCE65_11965, cprv:CYPRO_2013, efa:EF0114, rdp:RD2015_4057, rop:ROP_12550, asg:FB03_06070, actz:CWT12_03745, asg:FB03_06075, fsl:EJO69_06120, avu:BK816_01915, asla:NCTC11923_01423, actw:F7P10_25805, avu:BK816_08460, soo:FBF35_08580, actz:CWT12_09330